Cell wall organisation > hemicellulose > xyloglucan > biosynthesis > 1,2-alpha-fucosyltransferase (FUT)
Manihot esculenta, MapMan bin assignment (MapMan store resource 540)

Identifier: 21.2.1.1.4
Parent bin: Cell wall organisation > hemicellulose > xyloglucan > biosynthesis

Genes assigned to this bin (7):
- LOC110613861 (galactoside 2-alpha-L-fucosyltransferase)
- LOC110613328 (galactoside 2-alpha-L-fucosyltransferase)
- LOC110614477 (galactoside 2-alpha-L-fucosyltransferase)
- LOC110615342 (galactoside 2-alpha-L-fucosyltransferase)
- LOC110625443 (galactoside 2-alpha-L-fucosyltransferase)
- LOC110599912 (galactoside 2-alpha-L-fucosyltransferase)
- LOC110627158 (galactoside 2-alpha-L-fucosyltransferase)
